A KEGG organism pathway
Organism: Caldisericum exile (Prokaryotes > Bacteria > Caldisericota > Caldisericum)
Derived from the reference map by orthology, which does not show that the pathway is active here.

## Genes
  ddl (CSE_11780): D-alanine--D-alanine ligase [K01921; EC 6.3.2.4]
  alr (CSE_10580): alanine racemase [K01775; EC 5.1.1.1]
  murF (CSE_11850): UDP-N-acetylmuramoyl-tripeptide--D-alanyl-D-alanine ligase [K01929; EC 6.3.2.10]
  mraY (CSE_11840): phospho-N-acetylmuramoyl-pentapeptide-transferase [K01000; EC 2.7.8.13]
  murG (CSE_11810): UDP-N-acetylglucosamine--N-acetylmuramyl-(pentapeptide) pyrophosphoryl-undecaprenol N-acetylglucosamine transferase [K02563; EC 2.4.1.227]

Name of this pathway: Vancomycin resistance - Caldisericum exile
KEGG pathway cex01502
Class: Human Diseases > Drug resistance: antimicrobial
